L-threonine biosynthesis in Tunturiibacter empetritectus

Class: Amino-acid biosynthesis. Proteins placed by automatic annotation (unreviewed entries).

Sub-pathway: L-threonine from L-aspartate
Step 1 of 5: aspartate kinase (EC 2.7.2.4). Genes: HDF08_000611 (A0A852VDM1)
  L-aspartate + ATP = 4-phospho-L-aspartate + ADP [RHEA:23776]
Step 3 of 5: homoserine dehydrogenase (EC 1.1.1.3). Genes: HDF08_000862 (A0A852VEX4)
  L-homoserine + NADP(+) = L-aspartate 4-semialdehyde + NADPH + H(+) [RHEA:15761]
Step 4 of 5: homoserine kinase (EC 2.7.1.39). Genes: thrB (HDF08_002547, A0A852VJZ0)
  L-homoserine + ATP = O-phospho-L-homoserine + ADP + H(+) [RHEA:13985]

Not placed at a step:
Other members. Genes: HDF08_000612 (A0A852VE79)
